# Lipid metabolism > lipid degradation > phospholipase activities > phospholipase D activities

Organism: Fragaria vesca
Source: MapMan bin assignment (PLAZA 5.0)

Lipid metabolism > lipid degradation > phospholipase activities > phospholipase D activities > phospholipase D (PLD-alpha) (3):
- FvH4_1g03170
- FvH4_2g29120
- FvH4_6g29920

Lipid metabolism > lipid degradation > phospholipase activities > phospholipase D activities > phospholipase D (PLD-beta/gamma) (4):
FvH4_5g01290, FvH4_5g01270, FvH4_7g12760, FvH4_5g01274

Lipid metabolism > lipid degradation > phospholipase activities > phospholipase D activities > phospholipase D (PLD-delta) (3):
FvH4_1g11000 FvH4_1g11020 FvH4_2g37900

Lipid metabolism > lipid degradation > phospholipase activities > phospholipase D activities > phospholipase D (PLD-epsilon) (1):
FvH4_6g33140

Lipid metabolism > lipid degradation > phospholipase activities > phospholipase D activities > phospholipase D (PLD-zeta) (2):
FvH4_4g18810, FvH4_6g06940

Identifier: 5.7.2.4
Parent bin: Lipid metabolism > lipid degradation > phospholipase activities
Child terms with annotated genes: Lipid metabolism > lipid degradation > phospholipase activities > phospholipase D activities > phospholipase D (PLD-alpha) (3); Lipid metabolism > lipid degradation > phospholipase activities > phospholipase D activities > phospholipase D (PLD-beta/gamma) (4); Lipid metabolism > lipid degradation > phospholipase activities > phospholipase D activities > phospholipase D (PLD-delta) (3); Lipid metabolism > lipid degradation > phospholipase activities > phospholipase D activities > phospholipase D (PLD-epsilon) (1); Lipid metabolism > lipid degradation > phospholipase activities > phospholipase D activities > phospholipase D (PLD-zeta) (2)
